KDO(2)-lipid A biosynthesis in Croceibacterium soli

Class: Glycolipid biosynthesis. Proteins placed by automatic annotation (unreviewed entries).

Other members. Genes: acpP (GRI75_06400, A0A6I4UQW5)
